Dimethylallyl diphosphate biosynthesis in Drosophila sechellia

Class: Isoprenoid biosynthesis. Proteins placed by automatic annotation (unreviewed entries).

Sub-pathway: dimethylallyl diphosphate from isopentenyl diphosphate
Step 1 of 1: isopentenyl-diphosphate Delta-isomerase (EC 5.3.3.2). Genes: Dsec\GM15083 (Dsec_GM15083, B4IKH9)
  isopentenyl diphosphate = dimethylallyl diphosphate [RHEA:23284]
